Sucrose biosynthesis in Dendrobium officinale

Class: Glycan biosynthesis. Proteins placed by automatic annotation (unreviewed entries).

Sub-pathway: sucrose from D-fructose 6-phosphate and UDP-alpha-D-glucose
Step 1 of 2: sucrose-phosphate synthase (EC 2.4.1.14). Genes: SPS (F6LR33), DOSPS (A0A0U2XNR2)
  beta-D-fructose 6-phosphate + UDP-alpha-D-glucose = sucrose 6(F)-phosphate + UDP + H(+) [RHEA:22172]
